Organism: Octadecabacter arcticus 238. Proteins placed by automatic annotation (unreviewed entries).

Sub-pathway: acetyl-CoA from acetate
Step 1 of 2: acetate kinase (EC 2.7.2.1). Genes: ackA (OA238_c35890, M9RLT3)
  acetate + ATP = acetyl phosphate + ADP [RHEA:11352]

Pathway: acetyl-CoA biosynthesis (metabolic intermediate biosynthesis) in Octadecabacter arcticus 238.
